Aminoacyl-tRNA synthetases in Nesterenkonia pannonica DSM 29786

Genome GCF_019575955.1 (Actinomycetota); 5 of 26 orthologous groups present.

- CysS, Cysteinyl-tRNA synthetase (COG0215; EC 6.1.1.16): K0H76_RS12885 (WP_258935408.1, 182 aa), K0H76_RS12890 (WP_258933266.1, 118 aa)
  tRNA(Cys) + L-cysteine + ATP = L-cysteinyl-tRNA(Cys) + AMP + diphosphate
- GatA, Asp-tRNAAsn/Glu-tRNAGln amidotransferase A subunit or related amidase (COG0154; EC 6.3.5.7): K0H76_RS01890 (WP_258934255.1, 170 aa), K0H76_RS01895 (WP_258934256.1, 134 aa), K0H76_RS03170 (WP_258934424.1, 156 aa), K0H76_RS05535 (WP_258934751.1, 66 aa)
  L-glutamyl-tRNA(Gln) + L-glutamine + ATP + H2O = L-glutaminyl-tRNA(Gln) + L-glutamate + ADP + phosphate + H(+)
- GatB, Asp-tRNAAsn/Glu-tRNAGln amidotransferase B subunit (COG0064): K0H76_RS17670 (WP_258935464.1, 83 aa), K0H76_RS17675 (WP_258933857.1, 87 aa), K0H76_RS17685 (WP_258935465.1, 76 aa), K0H76_RS17690 (WP_258933858.1, 107 aa)
- SerS, Seryl-tRNA synthetase (COG0172; EC 6.1.1.11): K0H76_RS03235 (WP_258934433.1, 116 aa), K0H76_RS03240 (WP_258934434.1, 326 aa)
  (1) tRNA(Ser) + L-serine + ATP = L-seryl-tRNA(Ser) + AMP + diphosphate + H(+). (2) tRNA(Sec) + L-serine + ATP = L-seryl-tRNA(Sec) + AMP + diphosphate + H(+)
- ValS, Valyl-tRNA synthetase (COG0525; EC 6.1.1.9): K0H76_RS13700 (WP_258933355.1, 413 aa), K0H76_RS13705 (WP_258935418.1, 246 aa)
  tRNA(Val) + L-valine + ATP = L-valyl-tRNA(Val) + AMP + diphosphate
Not found in this genome: AlaS (COG0013), AsnS (COG0017), ArgS (COG0018), AspS (COG0173), GatC (COG0721), GlyS (COG0751), GlyQ (COG0752), GRS1 (COG0423), HisS (COG0124), IleS (COG0060), LeuS (COG0495), LysU (COG1190), LysS (COG1384), MetG (COG0143), PheS (COG0016), PheT (COG0072), ProS (COG0442), SepRS (COG2024), TrpS (COG0180), TyrS (COG0162), ThrS (COG0441)
